Organism: Zostera marina
Source: MapMan bin assignment (PLAZA 5.0)

VRN/FIS/EMF core subcomplexes (5):
Zosma02g18570, Zosma03g23820, Zosma05g17550, Zosma05g30470, Zosma06g08330

Associated protein factors (14):
Zosma01g00610, Zosma01g06890, Zosma01g19730, Zosma02g02510, Zosma04g21980, Zosma05g20780, Zosma05g25400, Zosma05g31380, Zosma05g32690, Zosma06g02290, Zosma06g04910, Zosma06g04920, Zosma06g07470, Zosma154g00100

MapMan bin: Chromatin organisation > post-translational histone modification > histone lysine methylation > class-I histone methyltransferase activities > PRC2 histone methylation complex
Identifier: 12.3.3.2.1
Parent bin: Chromatin organisation > post-translational histone modification > histone lysine methylation > class-I histone methyltransferase activities
Child terms with annotated genes: Chromatin organisation > post-translational histone modification > histone lysine methylation > class-I histone methyltransferase activities > PRC2 histone methylation complex > VRN/FIS/EMF core subcomplexes (5); Chromatin organisation > post-translational histone modification > histone lysine methylation > class-I histone methyltransferase activities > PRC2 histone methylation complex > associated protein factors (14)
